Hexose metabolism in Tropicibacter naphthalenivorans

Class: Carbohydrate metabolism. Proteins placed by automatic annotation (unreviewed entries).

Other members. Genes: galM (TRN7648_02341, A0A0P1GCG6)
